Pyrimidine biosynthesis in Campylobacter jejuni sub jejuni NCTC 11168 ATCC 700819

Genome GCF_000009085.1 (Campylobacterota); 10 of 10 orthologous groups present.

- PyrB, Asparta (COG0540; Hte carbamoyltransferase, catalytic subunit): Cj1098 (YP_002344491.1, 295 aa)
- PyrC, Dihydroorotase (COG0418; EC 3.5.2.3): Cj0259 (YP_002343701.1, 335 aa)
  (S)-dihydroorotate + H2O = N-carbamoyl-L-aspartate + H(+)
- AllB, Dihydroorotase (COG0044; EC 3.5.2.3): Cj1195c (YP_002344586.1, 392 aa)
  (S)-dihydroorotate + H2O = N-carbamoyl-L-aspartate + H(+)
- PyrD, Dihydroorotate dehydrogenase (COG0167; EC 1.3.5.2): Cj0804 (YP_002344211.1, 352 aa)
  (S)-dihydroorotate + a quinone = orotate + a quinol
- PyrE, Orotate phosphoribosyltransferase (COG0461; EC 2.4.2.10): Cj0233c (YP_002343676.1, 202 aa)
  orotidine 5'-phosphate + diphosphate = orotate + 5-phospho-alpha-D-ribose 1-diphosphate
- PyrF, Orotidine-5'-phosphate decarboxylase (COG0284; EC 4.1.1.23): Cj0381c (YP_002343818.1, 279 aa)
  orotidine 5'-phosphate + H(+) = UMP + CO2
- Adk, Adenylate kinase (COG0563; EC 2.7.4.3): Cj0639c (YP_002344068.1, 192 aa)
  AMP + ATP = 2 ADP
- PyrH, Uridylate kinase (COG0528; EC 2.7.4.22): Cj1274c (YP_002344665.1, 239 aa)
  UMP + ATP = UDP + ADP
- Ndk, Nucleoside diphosphate kinase (COG0105; EC 2.7.4.6): Cj0332c (YP_002343770.1, 137 aa)
  (1) a ribonucleoside 5'-diphosphate + ATP = a ribonucleoside 5'-triphosphate + ADP. (2) a 2'-deoxyribonucleoside 5'-diphosphate + ATP = a 2'-deoxyribonucleoside 5'-triphosphate + ADP
- PyrG, CTP synthase (UTP-ammonia lyase) (COG0504; EC 6.3.4.2): Cj0027 (YP_002343499.1, 543 aa)
  UTP + L-glutamine + ATP + H2O = CTP + L-glutamate + ADP + phosphate + 2 H(+)
